A KEGG organism pathway
Organism: Halobacillus salinarum (Prokaryotes > Bacteria > Bacilli > Halobacillus)
Genes are placed on KEGG's reference pathway by orthology. The organism may not use every step.
Only part of this genome's gene assignments is listed here.

## Reactions
  Links L-Aspartate 4-semialdehyde and L-2,4-Diaminobutanoate. L-Glutamate + L-Aspartate 4-semialdehyde <=> 2-Oxoglutarate + L-2,4-Diaminobutanoate (R06977, EC 2.6.1.76). Catalysed by diaminobutyrate-2-oxoglutarate transaminase: ectB (MUN89_03535).
  Links L-2,4-Diaminobutanoate and 1,3-Diaminopropane. L-2,4-Diaminobutanoate <=> 1,3-Diaminopropane + CO2 (R07650, EC 4.1.1.86). Catalysed by L-2,4-diaminobutyrate decarboxylase: MUN89_16870, MUN89_19010.
  Cadaverine + FADH2 + Oxygen <=> N-Hydroxycadaverine + FAD + H2O (R13598, EC 1.14.13.-). Catalysed by putrescine/cadaverine/1,3-diaminopropane N-hydroxylase: MUN89_01715, MUN89_04020, MUN89_18995.

This pathway is Biosynthesis of various siderophores - Halobacillus salinarum.
KEGG pathway hsan00975
Class: Metabolism > Biosynthesis of other secondary metabolites
